EMBL GEMs Paraglaciecola polaris LMG 21857: Lysine metabolism
Organism: Paraglaciecola polaris LMG 21857
6 reactions and 6 genes.
The model file names no subsystems; reactions are grouped by the subsystem or pathway that their identifiers have in BiGG, VMH, KEGG or MetaCyc, so a group may be only a fragment of its pathway.

- L-Lysine + O2 -> CO2 + H+ + H2O + 5-Aminopentanamide in the cytosol. Lysine oxygenase (EC 1.13.12.2), no gene assigned.
- H2O + 5-Aminopentanamide -> 5-Aminopentanoate + Ammonia in the cytosol. APENTAMAH (EC 3.5.1.30), encoded by WP_007103556.1.
- 2-Oxoglutarate + 5-Aminopentanoate <-> L-Glutamate + 5-Oxopentanoate in the cytosol. 5-aminopentanoate:2-oxoglutarate aminotransferase (EC 2.6.1.48), no gene assigned.
- H2O + NAD+ + 5-Oxopentanoate -> 2 H+ + NADH + Glutarate in the cytosol. Glutarate-semialdehyde:NAD+ oxidoreductase (EC 1.2.1.20), encoded by WP_006994582.1 or WP_007103582.1 or WP_007106525.1.
- ATP + CoA + Glutarate -> ADP + Phosphate + Glutaryl-CoA in the cytosol. Glutaryl-CoA synthetase (EC 6.2.1.6), encoded by WP_007103731.1.
- FAD + H+ + Glutaryl-CoA -> Crotonoyl-CoA + CO2 + FADH2 in the cytosol. Glutaryl-CoA dehydrogenase (citosol) (EC 1.3.99.7), encoded by WP_040514131.1.

Genes: WP_007103556.1, WP_007103731.1, WP_040514131.1, WP_006994582.1, WP_007103582.1, WP_007106525.1